Chorismate biosynthesis in Decorospora gaudefroyi

Class: Metabolic intermediate biosynthesis. Proteins placed by automatic annotation (unreviewed entries).

Sub-pathway: chorismate from D-erythrose 4-phosphate and phosphoenolpyruvate
Step 1 of 7: 3-deoxy-7-phosphoheptulonate synthase (EC 2.5.1.54). Genes: BDW02DRAFT_540908 (A0A6A5KJZ4)
  D-erythrose 4-phosphate + phosphoenolpyruvate + H2O = 7-phospho-2-dehydro-3-deoxy-D-arabino-heptonate + phosphate [RHEA:14717]
Step 6 of 7: 3-phosphoshikimate 1-carboxyvinyltransferase (EC 2.5.1.19); 3-dehydroquinate synthase (EC 4.2.3.4); 3-dehydroquinate dehydratase (EC 4.2.1.10); shikimate dehydrogenase (NADP(+)) (EC 1.1.1.25); shikimate kinase (EC 2.7.1.71). Genes: BDW02DRAFT_108339 (A0A6A5KP08)
  3-phosphoshikimate + phosphoenolpyruvate = 5-O-(1-carboxyvinyl)-3-phosphoshikimate + phosphate [RHEA:21256]
  7-phospho-2-dehydro-3-deoxy-D-arabino-heptonate = 3-dehydroquinate + phosphate [RHEA:21968]
  3-dehydroquinate = 3-dehydroshikimate + H2O [RHEA:21096]
  shikimate + NADP(+) = 3-dehydroshikimate + NADPH + H(+) [RHEA:17737]
  shikimate + ATP = 3-phosphoshikimate + ADP + H(+) [RHEA:13121]
Step 7 of 7: chorismate synthase (EC 4.2.3.5). Genes: BDW02DRAFT_487142 (A0A6A5KSJ8)
  5-O-(1-carboxyvinyl)-3-phosphoshikimate = chorismate + phosphate [RHEA:21020]
